One subsystem of AGORA2 Bacillus cereus FORC 005, a genome-scale metabolic model of Bacillus cereus FORC 005, version 2.01: 12 reactions and 12 genes.

reaction | equation | compartment | EC | gene rule | PMID
4-amino-5-hydroxymethyl-2-methylpyrimidine synthetase | 5-amino-1-(5-phospho-D-ribosyl)imidazole + Water => 4-Amino-5-hydroxymethyl-2-methylpyrimidine + glycolaldehyde + 0.5 O2 + hydrogenphosphate | cytosol | - | Bacillus_cereus_FORC_005__.RAST.CDS.5158 | -
hydroxymethylpyrimidine kinase (ATP) | 4-Amino-5-hydroxymethyl-2-methylpyrimidine + ATP => 4-Amino-2-methyl-5-phosphomethylpyrimidine + ADP + proton | cytosol | 2.7.1.49 | Bacillus_cereus_FORC_005__.RAST.CDS.677 | -
phosphomethylpyrimidine kinase | 4-Amino-2-methyl-5-phosphomethylpyrimidine + ATP => 2-Methyl-4-amino-5-hydroxymethylpyrimidine diphosphate + ADP | cytosol | 2.7.4.7 | Bacillus_cereus_FORC_005__.RAST.CDS.677 | -
thiamine-phosphate diphosphorylase | 2-Methyl-4-amino-5-hydroxymethylpyrimidine diphosphate + 4-Methyl-5-(2-phosphoethyl)-thiazole + proton => Diphosphate + Thiamin monophosphate | cytosol | 2.5.1.3 | Bacillus_cereus_FORC_005__.RAST.CDS.379 | -
thiamine-phosphate kinase | ATP + Thiamin monophosphate => ADP + Thiamine diphosphate | cytosol | 2.7.4.16 | - | -
4-amino-2-methyl-5-phosphomethylpyrimidine synthetase | 5-amino-1-(5-phospho-D-ribosyl)imidazole + Water + Nicotinamide adenine dinucleotide => 4-Amino-2-methyl-5-phosphomethylpyrimidine + 2 Formate + 3 proton + Nicotinamide adenine dinucleotide - reduced | cytosol | - | - | -
Glycine oxidase | Glycine + O2 => Hydrogen peroxide + Iminoglycine | cytosol | 1.4.3.19 | Bacillus_cereus_FORC_005__.RAST.CDS.673 | -
Glycine oxidase | Glycine + Water + O2 => glyoxylate + Hydrogen peroxide + Ammonium | cytosol | 1.4.3.19, 1.4.3.3 | Bacillus_cereus_FORC_005__.RAST.CDS.673 | -
thiazole phosphate synthesis | ATP + L-cysteine + 1-deoxy-D-xylulose 5-phosphate + L-tyrosine => 4-Hydroxy-benzyl alcohol + 4-Methyl-5-(2-phosphoethyl)-thiazole + L-alanine + AMP + Carbon dioxide + Water + proton + Diphosphate | cytosol | - | (Bacillus_cereus_FORC_005__.RAST.CDS.4376 or Bacillus_cereus_FORC_005__.RAST.CDS.4408) and unknown gene and Bacillus_cereus_FORC_005__.RAST.CDS.674 and Bacillus_cereus_FORC_005__.RAST.CDS.676 and unknown gene and Bacillus_cereus_FORC_005__.RAST.CDS.675 | -
Thiamin Pyrophosphokinase (Ec 2.7.6.2) | ATP + Thiamin => AMP + proton + Thiamine diphosphate | cytosol | 2.7.6.2 | Bacillus_cereus_FORC_005__.RAST.CDS.3826 | -
thiaminase | Water + Thiamin => 4-Amino-5-hydroxymethyl-2-methylpyrimidine + 4-Methyl-5-(2-hydroxyethyl)-thiazole + proton | cytosol | 3.5.99.2 | Bacillus_cereus_FORC_005__.RAST.CDS.2525 | -
hydroxyethylthiazole kinase | 4-Methyl-5-(2-hydroxyethyl)-thiazole + ATP => 4-Methyl-5-(2-phosphoethyl)-thiazole + ADP + proton | cytosol | 2.7.1.50 | Bacillus_cereus_FORC_005__.RAST.CDS.378 | -

Genes: Bacillus_cereus_FORC_005__.RAST.CDS.5158, Bacillus_cereus_FORC_005__.RAST.CDS.673, Bacillus_cereus_FORC_005__.RAST.CDS.378, Bacillus_cereus_FORC_005__.RAST.CDS.677, Bacillus_cereus_FORC_005__.RAST.CDS.4376, Bacillus_cereus_FORC_005__.RAST.CDS.4408, Bacillus_cereus_FORC_005__.RAST.CDS.674, Bacillus_cereus_FORC_005__.RAST.CDS.676, Bacillus_cereus_FORC_005__.RAST.CDS.675, Bacillus_cereus_FORC_005__.RAST.CDS.3826, Bacillus_cereus_FORC_005__.RAST.CDS.2525, Bacillus_cereus_FORC_005__.RAST.CDS.379

Subsystem: Thiamine metabolism